A KEGG organism pathway
Organism: Sediminicoccus rosea (Prokaryotes > Bacteria > Alphaproteobacteria > Sediminicoccus)
Genes are placed on KEGG's reference pathway by orthology. The organism may not use every step.

## Interactions and regulation (reference wiring, genes placed by orthology)
* dnaA induces expression of LHU95_02090 [dnaB].
* LHU95_00770 [chpT] activates LHU95_02235 [ctrA] by phosphorylation.
* LHU95_02235 [ctrA] induces expression of LHU95_05675 [ftsQ], ftsZ, ftsA, LHU95_05700 [ftsW], murG, LHU95_18550 [ccrM], LHU95_21490 [flp] and LHU95_17390 [pleD].
* lon inhibits LHU95_18550 [ccrM].
* The complex of clpP + clpX inhibits LHU95_02235 [ctrA].

## Genes
* lon (LHU95_06715): endopeptidase La [K01338; EC 3.4.21.53]
* clpP (LHU95_06705): ATP-dependent Clp endopeptidase proteolytic subunit ClpP [K01358; EC 3.4.21.92]
* dnaA (LHU95_18375): chromosomal replication initiator protein DnaA [K02313]
* LHU95_02090: replicative DNA helicase [K02314; EC 5.6.2.3]
* LHU95_17390: PleD family two-component system response regulator [K02488; EC 2.7.7.65]
* murG (LHU95_05695): undecaprenyldiphospho-muramoylpentapeptide beta-N-acetylglucosaminyltransferase [K02563; EC 2.4.1.227]
* LHU95_21490: Flp family type IVb pilin [K02651]
* ftsZ (LHU95_05665): cell division protein FtsZ [K03531]
* clpX (LHU95_06710): ATP-dependent Clp protease ATP-binding subunit ClpX [K03544]
* LHU95_05700: putative lipid II flippase FtsW [K03588; EC 2.4.99.28]
* LHU95_05675: cell division protein FtsQ/DivIB [K03589]
* ftsA (LHU95_05670): cell division protein FtsA [K03590]
* rseP (LHU95_17240): RIP metalloprotease RseP [K11749; EC 3.4.24.-]
* LHU95_18550: site-specific DNA-methyltransferase [K13581; EC 2.1.1.72]
* LHU95_02235: response regulator transcription factor [K13584]
* LHU95_00770: hypothetical protein [K13588]

This pathway is Cell cycle - Caulobacter - Sediminicoccus rosea.
KEGG pathway srf04112
Class: Cellular Processes > Cell growth and death

Cell cycle progression of Caulobacter crescentus is implemented by an elaborate transcriptional regulatory network. During the life cycle, Caulobacter divides asymmetrically producing two distinct cell types with specialized development programs. The sessile stalked cell immediately initiates a new round of division cycle, whereas the motile swarmer cell remains in the G1 phase for a defined interval before differentiating into the stalked cell and entering into the S phase. The division process is centered around three master regulator proteins, DnaA, GcrA, and CtrA. DnaA and GcrA together drive the synthesis of proteins needed to complete DNA replication. CtrA controls the transcription of a diverse group of genes, which are required for essential morphological, metabolic, and cell cycle events.
